Protein sumoylation in Onchocerca ochengi

Class: Protein modification. Proteins placed by automatic annotation (unreviewed entries).

Other members. Genes: NOO_LOCUS566 (A0A182DY26), NOO_LOCUS1842 (A0A182E1K3), NOO_LOCUS3832 (A0A182E741)
